Translation factors in Mycoplasmoides genitalium G37 G-37

Genome GCF_000027325.1 (Mycoplasmota); 9 of 21 orthologous groups present.

- TufA, Translation elongation factor EF-Tu, a GTPase (COG0050): MG_RS02660 (WP_009885583.1, 394 aa)
- Pth, Peptidyl-tRNA hydrolase (COG0193; EC 3.1.1.29): MG_RS00465 (WP_009885642.1, 189 aa)
- PrfA, Protein chain release factor RF1 (COG0216): MG_RS01510 (WP_009885793.1, 359 aa)
- Efp, Translation elongation factor P (EF-P)/translation initiation factor 5A (eIF-5A) (COG0231): MG_RS00130 (WP_010869294.1, 190 aa)
- Tsf, Translation elongation factor EF-Ts (COG0264): MG_RS02575 (WP_009885600.1, 298 aa)
- InfC, Translation initiation factor IF-3 (COG0290): MG_RS01110 (WP_009885737.1, 181 aa)
- InfA, Translation initiation factor IF-1 (COG0361): MG_RS00975 (WP_009885858.1, 70 aa)
- FusA, Translation elongation factor EF-G, a GTPase (COG0480): MG_RS00495 (WP_009885646.1, 688 aa)
- InfB, Translation initiation factor IF-2, a GTPase (COG0532): MG_RS00815 (WP_010869352.1, 619 aa)
Not found in this genome: SUI1 (COG0023), SUI2 (COG1093), GCD2 (COG1184), PrfB (COG1186), eRF1 (COG1503), GCD7 (COG1601), TIF6 (COG1976), EFB1 (COG2092), SelB (COG3276), PrfC (COG4108), TEF1 (COG5256), GCD11 (COG5257)
